# Chromatin organisation > post-translational histone modification > PRC1 bifunctional histone ubiquitination and methylation reader complex > core components > LHP1 modification reader activity

Organism: Marchantia polymorpha
Source: MapMan bin assignment (MapMan store resource 538)

Chromatin organisation > post-translational histone modification > PRC1 bifunctional histone ubiquitination and methylation reader complex > core components > LHP1 modification reader activity > modification reader (LHP1) (3):
mapoly0009s0028, mapoly0024s0010, mapoly0010s0167

Chromatin organisation > post-translational histone modification > PRC1 bifunctional histone ubiquitination and methylation reader complex > core components > LHP1 modification reader activity > regulatory protein (ELP1) of LHP1 activity (1):
- mapoly0112s0022

Chromatin organisation > post-translational histone modification > PRC1 bifunctional histone ubiquitination and methylation reader complex > core components > LHP1 modification reader activity > substrate(LHP1) adaptor of regulatory CUL3-BTB ubiquitin ligase (1):
mapoly0054s0090

Identifier: 12.3.4.1.3
Parent bin: Chromatin organisation > post-translational histone modification > PRC1 bifunctional histone ubiquitination and methylation reader complex > core components
Child terms with annotated genes: Chromatin organisation > post-translational histone modification > PRC1 bifunctional histone ubiquitination and methylation reader complex > core components > LHP1 modification reader activity > modification reader (LHP1) (3); Chromatin organisation > post-translational histone modification > PRC1 bifunctional histone ubiquitination and methylation reader complex > core components > LHP1 modification reader activity > regulatory protein (ELP1) of LHP1 activity (1); Chromatin organisation > post-translational histone modification > PRC1 bifunctional histone ubiquitination and methylation reader complex > core components > LHP1 modification reader activity > substrate(LHP1) adaptor of regulatory CUL3-BTB ubiquitin ligase (1)
